One subsystem of EMBL GEMs Amycolatopsis australiensis DSM 44671, a genome-scale metabolic model of Amycolatopsis australiensis DSM 44671: 14 reactions and 23 genes.
The model file names no subsystems; reactions are grouped by the subsystem or pathway that their identifiers have in BiGG, VMH, KEGG or MetaCyc, so a group may be only a fragment of its pathway.

1. Aspartate kinase, EC 2.7.2.4
   L-Aspartate + ATP ⇌ 4-Phospho-L-aspartate + ADP  (cytosol)
   Genes: WP_072475733.1 or WP_072479729.1

2. Aspartate-semialdehyde dehydrogenase, EC 1.2.1.11
   L-Aspartate 4-semialdehyde + NADP+ + Phosphate ⇌ 4-Phospho-L-aspartate + H+ + NADPH  (cytosol)
   Genes: WP_072475734.1

3. L-allo-threonine dehydrogenase, EC 1.1.1.381
   L-Allo-threonine + NADP+ ⇌ L-2-Amino-3-oxobutanoate + H+ + NADPH  (cytosol)
   Genes: WP_072477199.1 or WP_072478856.1

4. Homoserine dehydrogenase (NADPH), EC 1.1.1.3
   L-Homoserine + NADP+ ⇌ L-Aspartate 4-semialdehyde + H+ + NADPH  (cytosol)
   Genes: WP_072476649.1 or WP_072479729.1

5. Dihydrodipicolinate synthase
   L-Aspartate 4-semialdehyde + Pyruvate → 2,3-Dihydrodipicolinate + H+ + 2 H2O  (cytosol)
   Genes: WP_072477794.1 or WP_072479082.1

6. Dihydrodipicolinate reductase (NADPH), EC 1.3.1.26
   2,3-Dihydrodipicolinate + H+ + NADPH → NADP+ + 2,3,4,5-Tetrahydrodipicolinate  (cytosol)
   Genes: WP_072477781.1

7. Tetrahydrodipicolinate succinylase, EC 2.3.1.117
   H2O + Succinyl-CoA + 2,3,4,5-Tetrahydrodipicolinate → CoA + N-Succinyl-2-L-amino-6-oxoheptanedioate  (cytosol)
   Genes: WP_072474409.1 or WP_072474484.1

8. Succinyldiaminopimelate transaminase, EC 2.6.1.17
   2-Oxoglutarate + N-Succinyl-LL-2,6-diaminoheptanedioate ⇌ L-Glutamate + N-Succinyl-2-L-amino-6-oxoheptanedioate  (cytosol)
   Genes: WP_072474953.1 or WP_084743280.1

9. Homoserine kinase, EC 2.7.1.39
   ATP + L-Homoserine → ADP + H+ + O-Phospho-L-homoserine  (cytosol)
   Genes: WP_072476651.1

10. Threonine synthase, EC 4.2.3.1
   H2O + O-Phospho-L-homoserine → Phosphate + L-Threonine  (cytosol)
   Genes: WP_072476650.1 or WP_072477455.1

11. Succinyl-diaminopimelate desuccinylase, EC 3.5.1.18
   H2O + N-Succinyl-LL-2,6-diaminoheptanedioate → LL-2,6-Diaminoheptanedioate + Succinate  (cytosol)
   Genes: WP_072474482.1 or WP_084742965.1

12. Diaminopimelate epimerase, EC 5.1.1.7
   LL-2,6-Diaminoheptanedioate ⇌ Meso-2,6-Diaminoheptanedioate  (cytosol)
   Genes: WP_072480625.1

13. Diaminopimelate decarboxylase, EC 4.1.1.20
   Meso-2,6-Diaminoheptanedioate + H+ → CO2 + L-Lysine  (cytosol)
   Genes: WP_072476648.1 or WP_072478547.1 or WP_072482174.1

14. Lysine decarboxylase, EC 4.1.1.18
   H+ + L-Lysine → 1,5-Diaminopentane + CO2  (cytosol)
   Genes: WP_084743016.1

Genes: WP_072475734.1, WP_072475733.1, WP_072479729.1, WP_072477199.1, WP_072478856.1, WP_072476648.1, WP_072478547.1, WP_072482174.1, WP_072480625.1, WP_072477781.1, WP_072477794.1, WP_072479082.1, WP_072476649.1, WP_072476651.1, WP_084743016.1, WP_072474482.1, WP_084742965.1, WP_072474953.1, WP_084743280.1, WP_072474409.1, WP_072474484.1, WP_072476650.1, WP_072477455.1

Subsystem: Threonine and Lysine Metabolism